A KEGG organism pathway
Organism: Streptomyces scabiei (Prokaryotes > Bacteria > Actinomycetota > Streptomyces)
Genes are placed on KEGG's reference pathway by orthology. The organism may not use every step.

Reactions
(3S,6R)-6-Isopropenyl-3-methyl-2-oxo-oxepanone => (5R)-6-Hydroxy-5-isopropenyl-2-methylhexanoate. (3S,6R)-6-Isopropenyl-3-methyl-2-oxo-oxepanone + H2O <=> (5R)-6-Hydroxy-5-isopropenyl-2-methylhexanoate (R06391, EC 3.1.1.83). Catalysed by epsilon-lactone hydrolase: SCAB_77011, SCAB_22761.
(4R,7R)-4-Isopropenyl-7-methyl-2-oxo-oxepanone => (3R)-6-Hydroxy-3-isopropenyl-heptanoate. (4R,7R)-4-Isopropenyl-7-methyl-2-oxo-oxepanone + H2O <=> (3R)-6-Hydroxy-3-isopropenyl-heptanoate (R06390, EC 3.1.1.83). Catalysed by epsilon-lactone hydrolase: SCAB_77011, SCAB_22761.
Perillyl aldehyde => Perillic acid. Perillyl aldehyde + H2O + NAD+ <=> Perillic acid + NADH + H+ (R06366, EC 1.2.1.3). Catalysed by aldehyde dehydrogenase (NAD+): SCAB_39931, SCAB_72631, SCAB_34751, SCAB_65401, SCAB_81101.
(3S,6S)-6-Isopropenyl-3-methyl-2-oxo-oxepanone => (5S)-6-Hydroxy-5-isopropenyl-2-methylhexanoate. (3S,6S)-6-Isopropenyl-3-methyl-2-oxo-oxepanone + H2O <=> (5S)-6-Hydroxy-5-isopropenyl-2-methylhexanoate (R06393, EC 3.1.1.83). Catalysed by epsilon-lactone hydrolase: SCAB_77011, SCAB_22761.
(4S,7R)-4-Isopropenyl-7-methyl-2-oxo-oxepanone => (3S)-6-Hydroxy-3-isopropenyl-heptanoate. (4S,7R)-4-Isopropenyl-7-methyl-2-oxo-oxepanone + H2O <=> (3S)-6-Hydroxy-3-isopropenyl-heptanoate (R06392, EC 3.1.1.83). Catalysed by epsilon-lactone hydrolase: SCAB_77011, SCAB_22761.

This pathway is Limonene and pinene degradation - Streptomyces scabiei.
KEGG pathway scb00903
Class: Metabolism > Metabolism of terpenoids and polyketides
